Selenocompound metabolism - Tympanuchus pallidicinctus (lesser prairie-chicken)
KEGG pathway tpai00450
Organism: Tympanuchus pallidicinctus (lesser prairie-chicken) (Eukaryotes > Animals > Birds > Galliformes)
Genes are placed on KEGG's reference pathway by orthology. The organism may not use every step.
Class: Metabolism > Metabolism of other amino acids

## Reactions
  L-Selenocysteine => L-Alanine + Hydrogen selenide. L-Selenocysteine + Reduced acceptor <=> Hydrogen selenide + L-Alanine + Acceptor (R03599, EC 4.4.1.16). Catalysed by selenocysteine lyase: SCLY (128082809).
  Hydrogen selenide => Selenophosphoric acid. ATP + Hydrogen selenide + H2O <=> AMP + Selenophosphoric acid + Orthophosphate (R03595, EC 2.7.9.3). Catalysed by selenide, water dikinase: SEPHS1 (128079732).
  O-Phosphoseryl-tRNA(Sec) + Selenophosphoric acid => L-Selenocysteinyl-tRNA(Sec). O-Phosphoseryl-tRNA(Sec) + Selenophosphoric acid + H2O <=> L-Selenocysteinyl-tRNA(Sec) + 2 Orthophosphate (R08224, EC 2.9.1.2). Catalysed by O-phospho-L-seryl-tRNASec:L-selenocysteinyl-tRNA synthase: SEPSECS (128080341).
  Selenate => Adenylyl selenate. ATP + Selenate <=> Diphosphate + Adenylyl selenate (R04929, EC 2.7.7.4). Catalysed by 3'-phosphoadenosine 5'-phosphosulfate synthase: PAPSS2 (128077916), PAPSS1 (128079988).
  Se-Methyl-L-selenocysteine => Methaneselenol. Se-Methyl-L-selenocysteine + H2O <=> Pyruvate + Ammonia + Methaneselenol (R09366, EC 4.4.1.1, 4.4.1.13). Catalysed by kynurenine---oxoglutarate transaminase / cysteine-S-conjugate beta-lyase / glutamine---phenylpyruvate transaminase: KYAT3 (128072624), KYAT1 (128074073); cystathionine gamma-lyase: CTH (128072758).
  Se-Methyl-L-selenocysteine => Methylselenopyruvate. Se-Methyl-L-selenocysteine + 4-Methylthio-2-oxobutanoic acid <=> Methylselenopyruvate + L-Methionine (R09373, EC 2.6.1.-). Catalysed by kynurenine---oxoglutarate transaminase / cysteine-S-conjugate beta-lyase / glutamine---phenylpyruvate transaminase: KYAT3, KYAT1.
  L-Selenocystathionine => Selenohomocysteine. L-Selenocystathionine + H2O <=> Selenohomocysteine + Ammonia + Pyruvate (R04941, EC 4.4.1.13). Catalysed by kynurenine---oxoglutarate transaminase / cysteine-S-conjugate beta-lyase / glutamine---phenylpyruvate transaminase: KYAT3, KYAT1.
  Selenohomocysteine => L-Selenomethionine. Selenohomocysteine + 5-Methyltetrahydropteroyltri-L-glutamate <=> L-Selenomethionine + Tetrahydropteroyltri-L-glutamate (R09365, EC 2.1.1.13). Catalysed by 5-methyltetrahydrofolate--homocysteine methyltransferase: MTR (128079237).
  L-Selenomethionine => Methaneselenol. L-Selenomethionine + H2O <=> Methaneselenol + Ammonia + 2-Oxobutanoate (R04770, EC 4.4.1.1). Catalysed by cystathionine gamma-lyase: CTH.
  L-Selenomethionine => Selenomethionyl-tRNA(Met). ATP + L-Selenomethionine + tRNA(Met) <=> AMP + Diphosphate + Selenomethionyl-tRNA(Met) (R04773, EC 6.1.1.10). Catalysed by methionyl-tRNA synthetase: MARS2 (128075889), MARS1 (128078816).
  Selenite => Hydrogen selenide. Hydrogen selenide + 3 NADP+ + 3 H2O <=> Selenite + 3 NADPH + 5 H+ (R03596, EC 1.8.1.9). Catalysed by thioredoxin reductase (NADPH): TXNRD1 (128073669), TXNRD3 (128078476), TXNRD2 (128084654).
  L-Seryl-tRNA(Sec) => O-Phosphoseryl-tRNA(Sec). L-Seryl-tRNA(Sec) + ATP <=> O-Phosphoseryl-tRNA(Sec) + ADP (R08223, EC 2.7.1.164). Catalysed by O-phosphoseryl-tRNA(Sec) kinase: PSTK (128077650).
  Methylselenic acid => Methaneselenol. 2 NADPH + 2 H+ + Methylselenic acid <=> 2 NADP+ + 2 H2O + Methaneselenol (R09372, EC 1.8.1.9). Catalysed by thioredoxin reductase (NADPH): TXNRD1, TXNRD3, TXNRD2.
